Pathway: Citrate cycle (TCA cycle) - Streptomyces graminofaciens
KEGG pathway sgrf00020
Organism: Streptomyces graminofaciens (Prokaryotes > Bacteria > Actinomycetota > Streptomyces)
The steps and any description are KEGG's general ones. This genome's genes are matched to them by orthology.
Class: Metabolism > Carbohydrate metabolism

[Citrate cycle (TCA cycle, Krebs cycle) (module M00009, complete in this genome)]
1) Acetyl-CoA + Oxaloacetate <=> Citrate. Citrate + CoA <=> Acetyl-CoA + H2O + Oxaloacetate (R00351, EC 2.3.3.1). Catalysed by citrate synthase: SGFS_099700, SGFS_018240, SGFS_054770, SGFS_074910.
2) Citrate <=> Isocitrate. Citrate <=> cis-Aconitate + H2O (R01325, EC 4.2.1.3). Catalysed by aconitate hydratase: SGFS_034680. Then: Isocitrate <=> cis-Aconitate + H2O (R01900, EC 4.2.1.3). Catalysed by aconitate hydratase: SGFS_034680. Alternatively: Citrate <=> Isocitrate (R01324, EC 4.2.1.3). Catalysed by aconitate hydratase: SGFS_034680.
3) Isocitrate => 2-Oxoglutarate. Isocitrate + NADP+ <=> Oxalosuccinate + NADPH + H+ (R01899, EC 1.1.1.42). Catalysed by isocitrate dehydrogenase: SGFS_025190. Then: Oxalosuccinate <=> 2-Oxoglutarate + CO2 (R00268, EC 1.1.1.42). Catalysed by isocitrate dehydrogenase: SGFS_025190. Alternatively: Isocitrate + NADP+ <=> 2-Oxoglutarate + CO2 + NADPH + H+ (R00267, EC 1.1.1.42). Catalysed by isocitrate dehydrogenase: SGFS_025190.
4) 2-Oxoglutarate + Enzyme N6-(lipoyl)lysine => [Dihydrolipoyllysine-residue succinyltransferase] S-succinyldihydrolipoyllysine. 2-Oxoglutarate + Thiamin diphosphate <=> 3-Carboxy-1-hydroxypropyl-ThPP + CO2 (R00621, EC 1.2.4.2). Catalysed by multifunctional 2-oxoglutarate metabolism enzyme: SGFS_043340. Then: 3-Carboxy-1-hydroxypropyl-ThPP + Enzyme N6-(lipoyl)lysine <=> [Dihydrolipoyllysine-residue succinyltransferase] S-succinyldihydrolipoyllysine + Thiamin diphosphate (R03316, EC 1.2.4.2). Catalysed by multifunctional 2-oxoglutarate metabolism enzyme: SGFS_043340. Alternatively: 2-Oxoglutarate + Enzyme N6-(lipoyl)lysine <=> [Dihydrolipoyllysine-residue succinyltransferase] S-succinyldihydrolipoyllysine + CO2 (R01700, EC 1.2.4.2). Catalysed by multifunctional 2-oxoglutarate metabolism enzyme: SGFS_043340.
5) [Dihydrolipoyllysine-residue succinyltransferase] S-succinyldihydrolipoyllysine <=> Succinyl-CoA + Enzyme N6-(dihydrolipoyl)lysine. Succinyl-CoA + Enzyme N6-(dihydrolipoyl)lysine <=> CoA + [Dihydrolipoyllysine-residue succinyltransferase] S-succinyldihydrolipoyllysine (R02570, EC 2.3.1.61). Catalysed by multifunctional 2-oxoglutarate metabolism enzyme: SGFS_043340.
6) Enzyme N6-(dihydrolipoyl)lysine <=> Enzyme N6-(lipoyl)lysine. Enzyme N6-(dihydrolipoyl)lysine + NAD+ <=> Enzyme N6-(lipoyl)lysine + NADH + H+ (R07618, EC 1.8.1.4). Catalysed by dihydrolipoyl dehydrogenase: SGFS_010090, SGFS_084000.
  Alternative to steps 4-5: 2-Oxoglutarate <=> Succinyl-CoA. 2 Reduced ferredoxin + Succinyl-CoA + CO2 + 2 H+ <=> 2 Oxidized ferredoxin + 2-Oxoglutarate + CoA (R01197, EC 1.2.7.11, 1.2.7.3). Catalysed by 2-oxoglutarate/2-oxoacid ferredoxin oxidoreductase subunit alpha: SGFS_071190; 2-oxoglutarate/2-oxoacid ferredoxin oxidoreductase subunit beta: SGFS_071180.
7) Succinyl-CoA <=> Succinate. ATP + Succinate + CoA <=> ADP + Orthophosphate + Succinyl-CoA (R00405, EC 6.2.1.5). Catalysed by succinyl-CoA synthetase alpha subunit: SGFS_029040, SGFS_073280; succinyl-CoA synthetase beta subunit: SGFS_029050, SGFS_073270.
8) Succinate <=> Fumarate. Quinone + Succinate <=> Hydroquinone + Fumarate (R02164, EC 1.3.5.1). Catalysed by succinate dehydrogenase flavoprotein subunit: SGFS_096820, SGFS_045160, SGFS_073730; succinate dehydrogenase iron-sulfur subunit: SGFS_096830, SGFS_045170, SGFS_073720; succinate dehydrogenase cytochrome b subunit: SGFS_096810, SGFS_073750; succinate dehydrogenase membrane anchor subunit: SGFS_073740.
9) Fumarate <=> (S)-Malate. (S)-Malate <=> Fumarate + H2O (R01082, EC 4.2.1.2). Catalysed by fumarate hydratase, class I: SGFS_045450; fumarate hydratase, class II: SGFS_045470.
10) (S)-Malate <=> Oxaloacetate. (S)-Malate + NAD+ <=> Oxaloacetate + NADH + H+ (R00342, EC 1.1.1.37). Catalysed by malate dehydrogenase: SGFS_073430.

[Pyruvate oxidation, pyruvate => acetyl-CoA (module M00307, complete in this genome)]
1) Pyruvate + Thiamin diphosphate => 2-(alpha-Hydroxyethyl)thiamine diphosphate. Pyruvate + Thiamin diphosphate <=> 2-(alpha-Hydroxyethyl)thiamine diphosphate + CO2 (R00014, EC 1.2.4.1). Catalysed by pyruvate dehydrogenase E1 component: SGFS_097830, SGFS_080650, SGFS_083960.
2) 2-(alpha-Hydroxyethyl)thiamine diphosphate + Enzyme N6-(lipoyl)lysine <=> [Dihydrolipoyllysine-residue acetyltransferase] S-acetyldihydrolipoyllysine + Thiamin diphosphate (R03270, EC 1.2.4.1). Catalysed by pyruvate dehydrogenase E1 component: SGFS_097830, SGFS_080650, SGFS_083960.
3) [Dihydrolipoyllysine-residue acetyltransferase] S-acetyldihydrolipoyllysine <=> Acetyl-CoA + Enzyme N6-(dihydrolipoyl)lysine. Acetyl-CoA + Enzyme N6-(dihydrolipoyl)lysine <=> CoA + [Dihydrolipoyllysine-residue acetyltransferase] S-acetyldihydrolipoyllysine (R02569, EC 2.3.1.12). Catalysed by pyruvate dehydrogenase E2 component (dihydrolipoyllysine-residue acetyltransferase): SGFS_016670, SGFS_083990.
  Alternative to steps 1-3: Pyruvate => Acetyl-CoA. Pyruvate + CoA + NAD+ <=> Acetyl-CoA + CO2 + NADH + H+ (R00209, EC 1.2.1.104). Catalysed by pyruvate dehydrogenase E1 component: SGFS_097830, SGFS_080650, SGFS_083960; dihydrolipoyl dehydrogenase: SGFS_010090, SGFS_084000; pyruvate dehydrogenase E2 component (dihydrolipoyllysine-residue acetyltransferase): SGFS_016670, SGFS_083990. Alternatively: 2 Reduced ferredoxin + Acetyl-CoA + CO2 + 2 H+ <=> 2 Oxidized ferredoxin + Pyruvate + CoA (R01196, EC 1.2.7.11). Catalysed by 2-oxoglutarate/2-oxoacid ferredoxin oxidoreductase subunit alpha: SGFS_071190; 2-oxoglutarate/2-oxoacid ferredoxin oxidoreductase subunit beta: SGFS_071180.
4) Enzyme N6-(dihydrolipoyl)lysine <=> Enzyme N6-(lipoyl)lysine. Reaction R07618 (SGFS_010090, SGFS_084000), as in step 6 of module M00009.

[Further reactions]
  Oxaloacetate => Phosphoenolpyruvate. GTP + Oxaloacetate <=> GDP + Phosphoenolpyruvate + CO2 (R00431, EC 4.1.1.32). Catalysed by phosphoenolpyruvate carboxykinase (GTP): SGFS_046260.
  Oxaloacetate => Phosphoenolpyruvate. ITP + Oxaloacetate <=> IDP + Phosphoenolpyruvate + CO2 (R00726, EC 4.1.1.32). Catalysed by phosphoenolpyruvate carboxykinase (GTP): SGFS_046260.
  Pyruvate => Oxaloacetate. ATP + Pyruvate + HCO3- <=> ADP + Orthophosphate + Oxaloacetate (R00344, EC 6.4.1.1). Catalysed by pyruvate carboxylase: SGFS_032700.

[Modules complete in this genome]
  Citrate cycle, first carbon oxidation, oxaloacetate => 2-oxoglutarate (M00010)
  Citrate cycle, second carbon oxidation, 2-oxoglutarate => oxaloacetate (M00011)
  Gluconeogenesis, oxaloacetate => fructose-6P (M00003)
  Citrate cycle (TCA cycle, Krebs cycle) (M00009)
  Pyruvate oxidation, pyruvate => acetyl-CoA (M00307)
